Regulon: Rsa1.0_00100.1_g00035.1 targets
Species: Raphanus sativus
Database: PlantRegMap
Method: promoter motif matches that lie in conserved elements or pass the FunTFBS conservation filter

Targets with a functional binding site (FunTFBS) (591):
Rsa1.0_06113.1_g00003.1, Rsa1.0_00001.1_g00065.1, Rsa1.0_05122.1_g00005.1, Rsa1.0_00088.1_g00024.1, Rsa1.0_01595.1_g00008.1, Rsa1.0_00015.1_g00082.1, Rsa1.0_00097.1_g00008.1, Rsa1.0_02239.1_g00007.1, Rsa1.0_04789.1_g00004.1, Rsa1.0_03852.1_g00003.1, Rsa1.0_01957.1_g00008.1, Rsa1.0_02466.1_g00007.1, Rsa1.0_02633.1_g00001.1, Rsa1.0_02085.1_g00003.1, Rsa1.0_01637.1_g00005.1, Rsa1.0_02820.1_g00007.1, Rsa1.0_01094.1_g00006.1, Rsa1.0_01206.1_g00003.1, Rsa1.0_02744.1_g00004.1, Rsa1.0_02928.1_g00002.1, Rsa1.0_01884.1_g00008.1, Rsa1.0_02146.1_g00002.1, Rsa1.0_00837.1_g00011.1, Rsa1.0_05013.1_g00002.1, Rsa1.0_00545.1_g00004.1,
Rsa1.0_00529.1_g00001.1, Rsa1.0_00054.1_g00012.1, Rsa1.0_00804.1_g00006.1, Rsa1.0_00416.1_g00011.1, Rsa1.0_00915.1_g00012.1, Rsa1.0_02946.1_g00003.1, Rsa1.0_00223.1_g00021.1, Rsa1.0_02929.1_g00007.1, Rsa1.0_00938.1_g00011.1, Rsa1.0_02264.1_g00002.1, Rsa1.0_00380.1_g00023.1, Rsa1.0_00414.1_g00022.1, Rsa1.0_03746.1_g00002.1, Rsa1.0_06343.1_g00002.1, Rsa1.0_00236.1_g00019.1, Rsa1.0_00302.1_g00018.1, Rsa1.0_02470.1_g00005.1, Rsa1.0_00473.1_g00011.1, Rsa1.0_01507.1_g00005.1, Rsa1.0_00757.1_g00011.1, Rsa1.0_00470.1_g00010.1, Rsa1.0_00671.1_g00014.1, Rsa1.0_05733.1_g00002.1, Rsa1.0_00299.1_g00008.1, Rsa1.0_00270.1_g00003.1,
Rsa1.0_00980.1_g00010.1, Rsa1.0_00148.1_g00003.1, Rsa1.0_01712.1_g00007.1, Rsa1.0_00274.1_g00027.1, Rsa1.0_00046.1_g00030.1, Rsa1.0_02569.1_g00004.1, Rsa1.0_00890.1_g00011.1, Rsa1.0_02946.1_g00002.1, Rsa1.0_00027.1_g00029.1, Rsa1.0_00411.1_g00015.1, Rsa1.0_00082.1_g00006.1, Rsa1.0_00012.1_g00006.1, Rsa1.0_00038.1_g00038.1, Rsa1.0_00681.1_g00007.1, Rsa1.0_02569.1_g00002.1, Rsa1.0_02723.1_g00003.1, Rsa1.0_00039.1_g00046.1, Rsa1.0_02552.1_g00004.1, Rsa1.0_01958.1_g00005.1, Rsa1.0_06745.1_g00003.1, Rsa1.0_00579.1_g00007.1, Rsa1.0_07025.1_g00001.1, Rsa1.0_00035.1_g00009.1, Rsa1.0_02139.1_g00003.1, Rsa1.0_00784.1_g00006.1,
Rsa1.0_06203.1_g00001.1, Rsa1.0_01884.1_g00005.1, Rsa1.0_06551.1_g00001.1, Rsa1.0_01668.1_g00004.1, Rsa1.0_01634.1_g00012.1, Rsa1.0_00127.1_g00025.1, Rsa1.0_01047.1_g00002.1, Rsa1.0_01674.1_g00016.1, Rsa1.0_00454.1_g00012.1, Rsa1.0_00746.1_g00008.1, Rsa1.0_03940.1_g00003.1, Rsa1.0_00202.1_g00014.1, Rsa1.0_01387.1_g00010.1, Rsa1.0_01080.1_g00007.1, Rsa1.0_00416.1_g00004.1, Rsa1.0_00861.1_g00006.1, Rsa1.0_00936.1_g00007.1, Rsa1.0_00358.1_g00007.1, Rsa1.0_00890.1_g00010.1, Rsa1.0_03655.1_g00002.1, Rsa1.0_04697.1_g00003.1, Rsa1.0_01412.1_g00005.1, Rsa1.0_00071.1_g00050.1, Rsa1.0_02517.1_g00001.1, Rsa1.0_01454.1_g00008.1,
Rsa1.0_02996.1_g00004.1, Rsa1.0_02628.1_g00004.1, Rsa1.0_01926.1_g00003.1, Rsa1.0_01070.1_g00006.1, Rsa1.0_00039.1_g00018.1, Rsa1.0_00083.1_g00034.1, Rsa1.0_02412.1_g00007.1, Rsa1.0_03264.1_g00008.1, Rsa1.0_01241.1_g00001.1, Rsa1.0_00113.1_g00011.1, Rsa1.0_00201.1_g00045.1, Rsa1.0_02723.1_g00004.1, Rsa1.0_00285.1_g00018.1, Rsa1.0_01904.1_g00007.1, Rsa1.0_00977.1_g00013.1, Rsa1.0_00398.1_g00020.1, Rsa1.0_05015.1_g00005.1, Rsa1.0_00012.1_g00025.1, Rsa1.0_00890.1_g00016.1, Rsa1.0_02165.1_g00002.1, Rsa1.0_03541.1_g00004.1, Rsa1.0_03545.1_g00007.1, Rsa1.0_00233.1_g00016.1, Rsa1.0_00972.1_g00010.1, Rsa1.0_02797.1_g00005.1,
Rsa1.0_00878.1_g00020.1, Rsa1.0_00100.1_g00007.1, Rsa1.0_00155.1_g00010.1, Rsa1.0_01026.1_g00005.1, Rsa1.0_03125.1_g00009.1, Rsa1.0_00183.1_g00015.1, Rsa1.0_04794.1_g00004.1, Rsa1.0_01335.1_g00002.1, Rsa1.0_03955.1_g00004.1, Rsa1.0_03955.1_g00003.1, Rsa1.0_04651.1_g00002.1, Rsa1.0_00269.1_g00020.1, Rsa1.0_01735.1_g00007.1, Rsa1.0_00101.1_g00048.1, Rsa1.0_00084.1_g00013.1, Rsa1.0_00461.1_g00003.1, Rsa1.0_02719.1_g00003.1, Rsa1.0_03463.1_g00004.1, Rsa1.0_00360.1_g00018.1, Rsa1.0_00817.1_g00008.1, Rsa1.0_03545.1_g00005.1, Rsa1.0_03029.1_g00002.1, Rsa1.0_00042.1_g00004.1, Rsa1.0_00640.1_g00011.1, Rsa1.0_03413.1_g00002.1,
Rsa1.0_07005.1_g00001.1, Rsa1.0_04398.1_g00001.1, Rsa1.0_00381.1_g00018.1, Rsa1.0_01200.1_g00009.1, Rsa1.0_02668.1_g00003.1, Rsa1.0_00100.1_g00006.1, Rsa1.0_00313.1_g00012.1, Rsa1.0_00077.1_g00012.1, Rsa1.0_00907.1_g00005.1, Rsa1.0_02064.1_g00013.1, Rsa1.0_00061.1_g00025.1, Rsa1.0_03225.1_g00004.1, Rsa1.0_02365.1_g00007.1, Rsa1.0_00409.1_g00014.1, Rsa1.0_02079.1_g00009.1, Rsa1.0_00010.1_g00005.1, Rsa1.0_00272.1_g00011.1, Rsa1.0_02165.1_g00010.1, Rsa1.0_00098.1_g00018.1, Rsa1.0_01603.1_g00001.1, Rsa1.0_05865.1_g00002.1, Rsa1.0_00116.1_g00026.1, Rsa1.0_00043.1_g00022.1, Rsa1.0_03541.1_g00005.1, Rsa1.0_00215.1_g00009.1,
Rsa1.0_00064.1_g00011.1, Rsa1.0_01026.1_g00006.1, Rsa1.0_01585.1_g00004.1, Rsa1.0_00216.1_g00015.1, Rsa1.0_00518.1_g00015.1, Rsa1.0_00102.1_g00029.1, Rsa1.0_01545.1_g00008.1, Rsa1.0_00320.1_g00018.1, Rsa1.0_03314.1_g00004.1, Rsa1.0_03055.1_g00002.1, Rsa1.0_04956.1_g00001.1, Rsa1.0_02184.1_g00002.1, Rsa1.0_00773.1_g00004.1, Rsa1.0_00176.1_g00025.1, Rsa1.0_00010.1_g00004.1, Rsa1.0_00296.1_g00010.1, Rsa1.0_00793.1_g00012.1, Rsa1.0_01585.1_g00005.1, Rsa1.0_05109.1_g00001.1, Rsa1.0_02331.1_g00001.1, Rsa1.0_00196.1_g00002.1, Rsa1.0_03598.1_g00003.1, Rsa1.0_05346.1_g00002.1, Rsa1.0_00280.1_g00009.1, Rsa1.0_00369.1_g00002.1,
Rsa1.0_01712.1_g00006.1, Rsa1.0_00067.1_g00046.1, Rsa1.0_02478.1_g00001.1, Rsa1.0_00064.1_g00002.1, Rsa1.0_00920.1_g00002.1, Rsa1.0_04855.1_g00001.1, Rsa1.0_01247.1_g00007.1, Rsa1.0_03713.1_g00003.1, Rsa1.0_00196.1_g00003.1, Rsa1.0_00123.1_g00055.1, Rsa1.0_02494.1_g00006.1, Rsa1.0_00354.1_g00019.1, Rsa1.0_07021.1_g00003.1, Rsa1.0_03100.1_g00001.1, Rsa1.0_00027.1_g00024.1, Rsa1.0_01011.1_g00005.1, Rsa1.0_00100.1_g00013.1, Rsa1.0_03545.1_g00004.1, Rsa1.0_02246.1_g00005.1, Rsa1.0_00897.1_g00005.1, Rsa1.0_00483.1_g00010.1, Rsa1.0_00539.1_g00010.1, Rsa1.0_00198.1_g00033.1, Rsa1.0_01091.1_g00005.1, Rsa1.0_00126.1_g00006.1,
Rsa1.0_01085.1_g00009.1, Rsa1.0_01494.1_g00002.1, Rsa1.0_05396.1_g00002.1, Rsa1.0_00453.1_g00017.1, Rsa1.0_03490.1_g00003.1, Rsa1.0_00789.1_g00010.1, Rsa1.0_00344.1_g00024.1, Rsa1.0_02431.1_g00001.1, Rsa1.0_03141.1_g00004.1, Rsa1.0_03190.1_g00004.1, Rsa1.0_02195.1_g00004.1, Rsa1.0_01732.1_g00006.1, Rsa1.0_02962.1_g00002.1, Rsa1.0_01387.1_g00009.1, Rsa1.0_02584.1_g00002.1, Rsa1.0_00215.1_g00008.1, Rsa1.0_00812.1_g00007.1, Rsa1.0_00009.1_g00044.1, Rsa1.0_02686.1_g00007.1, Rsa1.0_04013.1_g00002.1, Rsa1.0_02226.1_g00005.1, Rsa1.0_03433.1_g00003.1, Rsa1.0_00010.1_g00010.1, Rsa1.0_02269.1_g00008.1, Rsa1.0_03335.1_g00001.1,
Rsa1.0_00017.1_g00007.1, Rsa1.0_01180.1_g00004.1, Rsa1.0_00158.1_g00007.1, Rsa1.0_00027.1_g00049.1, Rsa1.0_03448.1_g00004.1, Rsa1.0_00110.1_g00014.1, Rsa1.0_01322.1_g00003.1, Rsa1.0_05984.1_g00004.1, Rsa1.0_00254.1_g00017.1, Rsa1.0_04116.1_g00001.1, Rsa1.0_02797.1_g00002.1, Rsa1.0_02322.1_g00003.1, Rsa1.0_02884.1_g00006.1, Rsa1.0_00382.1_g00030.1, Rsa1.0_04156.1_g00003.1, Rsa1.0_04110.1_g00002.1, Rsa1.0_00178.1_g00011.1, Rsa1.0_03925.1_g00003.1, Rsa1.0_00392.1_g00007.1, Rsa1.0_01285.1_g00006.1, Rsa1.0_00826.1_g00010.1, Rsa1.0_00336.1_g00022.1, Rsa1.0_01803.1_g00010.1, Rsa1.0_01376.1_g00009.1, Rsa1.0_01789.1_g00010.1,
Rsa1.0_03341.1_g00002.1, Rsa1.0_00786.1_g00010.1, Rsa1.0_01590.1_g00002.1, Rsa1.0_00825.1_g00004.1, Rsa1.0_02079.1_g00010.1, Rsa1.0_00131.1_g00072.1, Rsa1.0_00178.1_g00012.1, Rsa1.0_01926.1_g00004.1, Rsa1.0_00254.1_g00016.1, Rsa1.0_00936.1_g00006.1, Rsa1.0_00046.1_g00014.1, Rsa1.0_00990.1_g00004.1, Rsa1.0_06549.1_g00001.1, Rsa1.0_00161.1_g00016.1, Rsa1.0_00202.1_g00015.1, Rsa1.0_00193.1_g00016.1, Rsa1.0_00093.1_g00033.1, Rsa1.0_02225.1_g00004.1, Rsa1.0_00132.1_g00008.1, Rsa1.0_00291.1_g00010.1, Rsa1.0_00170.1_g00023.1, Rsa1.0_00009.1_g00015.1, Rsa1.0_01803.1_g00014.1, Rsa1.0_03566.1_g00003.1, Rsa1.0_00977.1_g00010.1,
Rsa1.0_00105.1_g00026.1, Rsa1.0_01236.1_g00014.1, Rsa1.0_02471.1_g00003.1, Rsa1.0_00125.1_g00015.1, Rsa1.0_05951.1_g00002.1, Rsa1.0_02508.1_g00001.1, Rsa1.0_00002.1_g00053.1, Rsa1.0_04482.1_g00003.1, Rsa1.0_01091.1_g00006.1, Rsa1.0_03184.1_g00004.1, Rsa1.0_00048.1_g00024.1, Rsa1.0_06807.1_g00003.1, Rsa1.0_00020.1_g00022.1, Rsa1.0_04223.1_g00003.1, Rsa1.0_01570.1_g00005.1, Rsa1.0_00751.1_g00006.1, Rsa1.0_00112.1_g00020.1, Rsa1.0_00083.1_g00004.1, Rsa1.0_00123.1_g00031.1, Rsa1.0_00304.1_g00003.1, Rsa1.0_00032.1_g00006.1, Rsa1.0_08048.1_g00005.1, Rsa1.0_02844.1_g00001.1, Rsa1.0_00145.1_g00031.1, Rsa1.0_00640.1_g00010.1,
Rsa1.0_00001.1_g00035.1, Rsa1.0_01997.1_g00003.1, Rsa1.0_00248.1_g00017.1, Rsa1.0_01067.1_g00001.1, Rsa1.0_02893.1_g00004.1, Rsa1.0_01933.1_g00001.1, Rsa1.0_00993.1_g00003.1, Rsa1.0_00212.1_g00005.1, Rsa1.0_01743.1_g00010.1, Rsa1.0_03546.1_g00001.1, Rsa1.0_00111.1_g00011.1, Rsa1.0_00564.1_g00009.1, Rsa1.0_03149.1_g00002.1, Rsa1.0_00252.1_g00009.1, Rsa1.0_02853.1_g00005.1, Rsa1.0_00436.1_g00001.1, Rsa1.0_00653.1_g00004.1, Rsa1.0_00797.1_g00002.1, Rsa1.0_00833.1_g00009.1, Rsa1.0_03861.1_g00003.1, Rsa1.0_00408.1_g00014.1, Rsa1.0_00006.1_g00053.1, Rsa1.0_00409.1_g00015.1, Rsa1.0_02867.1_g00005.1, Rsa1.0_02347.1_g00003.1,
Rsa1.0_02834.1_g00003.1, Rsa1.0_00604.1_g00003.1, Rsa1.0_06745.1_g00002.1, Rsa1.0_00122.1_g00016.1, Rsa1.0_00067.1_g00020.1, Rsa1.0_00642.1_g00018.1, Rsa1.0_00048.1_g00021.1, Rsa1.0_00032.1_g00021.1, Rsa1.0_00571.1_g00030.1, Rsa1.0_00552.1_g00008.1, Rsa1.0_00127.1_g00028.1, Rsa1.0_01778.1_g00004.1, Rsa1.0_01941.1_g00003.1, Rsa1.0_03448.1_g00005.1, Rsa1.0_00838.1_g00002.1, Rsa1.0_02350.1_g00002.1, Rsa1.0_01905.1_g00003.1, Rsa1.0_00810.1_g00007.1, Rsa1.0_01523.1_g00006.1, Rsa1.0_00129.1_g00024.1, Rsa1.0_00397.1_g00014.1, Rsa1.0_00075.1_g00001.1, Rsa1.0_00426.1_g00015.1, Rsa1.0_00123.1_g00056.1, Rsa1.0_04955.1_g00002.1,
Rsa1.0_03050.1_g00003.1, Rsa1.0_00907.1_g00004.1, Rsa1.0_02281.1_g00012.1, Rsa1.0_02984.1_g00003.1, Rsa1.0_02267.1_g00005.1, Rsa1.0_00252.1_g00013.1, Rsa1.0_01217.1_g00004.1, Rsa1.0_00740.1_g00002.1, Rsa1.0_00741.1_g00016.1, Rsa1.0_01696.1_g00005.1, Rsa1.0_01241.1_g00003.1, Rsa1.0_00397.1_g00013.1, Rsa1.0_00123.1_g00003.1, Rsa1.0_03409.1_g00001.1, Rsa1.0_01420.1_g00002.1, Rsa1.0_00104.1_g00039.1, Rsa1.0_00014.1_g00033.1, Rsa1.0_01081.1_g00033.1, Rsa1.0_00545.1_g00014.1, Rsa1.0_00121.1_g00034.1, Rsa1.0_00014.1_g00032.1, Rsa1.0_00639.1_g00009.1, Rsa1.0_03098.1_g00003.1, Rsa1.0_01352.1_g00006.1, Rsa1.0_00453.1_g00013.1,
Rsa1.0_00114.1_g00016.1, Rsa1.0_06149.1_g00003.1, Rsa1.0_02586.1_g00004.1, Rsa1.0_02834.1_g00004.1, Rsa1.0_00011.1_g00047.1, Rsa1.0_00380.1_g00022.1, Rsa1.0_00341.1_g00030.1, Rsa1.0_02721.1_g00001.1, Rsa1.0_01509.1_g00006.1, Rsa1.0_00356.1_g00003.1, Rsa1.0_02928.1_g00003.1, Rsa1.0_00018.1_g00002.1, Rsa1.0_01772.1_g00003.1, Rsa1.0_02400.1_g00003.1, Rsa1.0_00161.1_g00009.1, Rsa1.0_00954.1_g00006.1, Rsa1.0_02130.1_g00008.1, Rsa1.0_01130.1_g00003.1, Rsa1.0_01355.1_g00006.1, Rsa1.0_05267.1_g00003.1, Rsa1.0_01722.1_g00005.1, Rsa1.0_01185.1_g00009.1, Rsa1.0_06049.1_g00003.1, Rsa1.0_01997.1_g00015.1, Rsa1.0_00483.1_g00009.1,
Rsa1.0_00015.1_g00049.1, Rsa1.0_00305.1_g00025.1, Rsa1.0_00041.1_g00008.1, Rsa1.0_00087.1_g00062.1, Rsa1.0_00251.1_g00042.1, Rsa1.0_05984.1_g00003.1, Rsa1.0_00177.1_g00002.1, Rsa1.0_00688.1_g00001.1, Rsa1.0_00676.1_g00003.1, Rsa1.0_00816.1_g00007.1, Rsa1.0_00244.1_g00015.1, Rsa1.0_00653.1_g00005.1, Rsa1.0_02224.1_g00001.1, Rsa1.0_00577.1_g00020.1, Rsa1.0_01569.1_g00006.1, Rsa1.0_00931.1_g00007.1, Rsa1.0_02085.1_g00002.1, Rsa1.0_00383.1_g00011.1, Rsa1.0_00019.1_g00053.1, Rsa1.0_00015.1_g00034.1, Rsa1.0_01182.1_g00010.1, Rsa1.0_01294.1_g00011.1, Rsa1.0_04073.1_g00003.1, Rsa1.0_04811.1_g00001.1, Rsa1.0_00073.1_g00008.1,
Rsa1.0_00104.1_g00038.1, Rsa1.0_02395.1_g00002.1, Rsa1.0_01983.1_g00008.1, Rsa1.0_02184.1_g00003.1, Rsa1.0_00518.1_g00005.1, Rsa1.0_02879.1_g00002.1, Rsa1.0_00940.1_g00010.1, Rsa1.0_01771.1_g00009.1, Rsa1.0_00920.1_g00026.1, Rsa1.0_00016.1_g00037.1, Rsa1.0_02766.1_g00006.1, Rsa1.0_00464.1_g00017.1, Rsa1.0_01180.1_g00005.1, Rsa1.0_00439.1_g00016.1, Rsa1.0_00602.1_g00011.1, Rsa1.0_00434.1_g00012.1, Rsa1.0_00330.1_g00002.1, Rsa1.0_00078.1_g00006.1, Rsa1.0_00502.1_g00010.1, Rsa1.0_00322.1_g00001.1, Rsa1.0_05015.1_g00001.1, Rsa1.0_00048.1_g00039.1, Rsa1.0_00059.1_g00024.1, Rsa1.0_00332.1_g00003.1, Rsa1.0_00098.1_g00021.1,
Rsa1.0_00082.1_g00019.1, Rsa1.0_04995.1_g00001.1, Rsa1.0_00920.1_g00027.1, Rsa1.0_00583.1_g00003.1, Rsa1.0_00171.1_g00021.1, Rsa1.0_06376.1_g00002.1, Rsa1.0_04098.1_g00002.1, Rsa1.0_00080.1_g00026.1, Rsa1.0_00066.1_g00004.1, Rsa1.0_00083.1_g00026.1, Rsa1.0_00778.1_g00016.1, Rsa1.0_00111.1_g00038.1, Rsa1.0_00464.1_g00016.1, Rsa1.0_01352.1_g00005.1, Rsa1.0_02852.1_g00001.1, Rsa1.0_00280.1_g00010.1, Rsa1.0_02929.1_g00008.1, Rsa1.0_03448.1_g00006.1, Rsa1.0_00642.1_g00017.1, Rsa1.0_03992.1_g00004.1, Rsa1.0_00131.1_g00071.1, Rsa1.0_00706.1_g00033.1, Rsa1.0_01803.1_g00012.1, Rsa1.0_02811.1_g00006.1, Rsa1.0_00970.1_g00005.1,
Rsa1.0_00087.1_g00063.1, Rsa1.0_01603.1_g00002.1, Rsa1.0_04863.1_g00003.1, Rsa1.0_01540.1_g00012.1, Rsa1.0_01668.1_g00008.1, Rsa1.0_00168.1_g00011.1, Rsa1.0_00054.1_g00013.1, Rsa1.0_00027.1_g00030.1, Rsa1.0_00816.1_g00016.1, Rsa1.0_00015.1_g00022.1, Rsa1.0_06013.1_g00002.1, Rsa1.0_00034.1_g00019.1, Rsa1.0_00301.1_g00026.1, Rsa1.0_00602.1_g00010.1, Rsa1.0_00307.1_g00005.1, Rsa1.0_01423.1_g00002.1, Rsa1.0_00539.1_g00004.1, Rsa1.0_01537.1_g00007.1, Rsa1.0_00793.1_g00002.1, Rsa1.0_02961.1_g00001.1, Rsa1.0_01158.1_g00006.1, Rsa1.0_02580.1_g00005.1, Rsa1.0_00062.1_g00025.1, Rsa1.0_00159.1_g00016.1, Rsa1.0_04741.1_g00006.1,
Rsa1.0_00009.1_g00016.1, Rsa1.0_01235.1_g00005.1, Rsa1.0_00773.1_g00003.1, Rsa1.0_01976.1_g00003.1, Rsa1.0_00028.1_g00020.1, Rsa1.0_00248.1_g00018.1, Rsa1.0_00033.1_g00057.1, Rsa1.0_00064.1_g00003.1, Rsa1.0_02820.1_g00006.1, Rsa1.0_00190.1_g00052.1, Rsa1.0_00201.1_g00021.1, Rsa1.0_00171.1_g00010.1, Rsa1.0_00825.1_g00005.1, Rsa1.0_02030.1_g00004.1, Rsa1.0_01222.1_g00010.1, Rsa1.0_02375.1_g00005.1, Rsa1.0_01777.1_g00002.1, Rsa1.0_00101.1_g00049.1, Rsa1.0_00942.1_g00007.1, Rsa1.0_01628.1_g00009.1, Rsa1.0_00092.1_g00080.1, Rsa1.0_00416.1_g00012.1, Rsa1.0_00092.1_g00070.1, Rsa1.0_00161.1_g00008.1, Rsa1.0_00244.1_g00014.1,
Rsa1.0_00344.1_g00018.1, Rsa1.0_04975.1_g00001.1, Rsa1.0_04110.1_g00001.1, Rsa1.0_01154.1_g00004.1, Rsa1.0_01094.1_g00005.1, Rsa1.0_00785.1_g00006.1, Rsa1.0_04142.1_g00001.1, Rsa1.0_00556.1_g00036.1, Rsa1.0_05631.1_g00001.1, Rsa1.0_01352.1_g00012.1, Rsa1.0_00639.1_g00010.1, Rsa1.0_00575.1_g00012.1, Rsa1.0_01482.1_g00004.1, Rsa1.0_00006.1_g00054.1, Rsa1.0_04051.1_g00003.1, Rsa1.0_00401.1_g00023.1, Rsa1.0_02606.1_g00002.1, Rsa1.0_01958.1_g00004.1, Rsa1.0_02379.1_g00005.1, Rsa1.0_03368.1_g00004.1, Rsa1.0_01884.1_g00004.1, Rsa1.0_00055.1_g00002.1, Rsa1.0_02026.1_g00006.1, Rsa1.0_00562.1_g00004.1, Rsa1.0_00021.1_g00008.1,
Rsa1.0_00092.1_g00076.1, Rsa1.0_00297.1_g00007.1, Rsa1.0_00297.1_g00006.1, Rsa1.0_00205.1_g00013.1, Rsa1.0_02707.1_g00007.1, Rsa1.0_02401.1_g00006.1, Rsa1.0_03540.1_g00001.1, Rsa1.0_00037.1_g00035.1, Rsa1.0_00370.1_g00013.1, Rsa1.0_05127.1_g00004.1, Rsa1.0_05943.1_g00002.1, Rsa1.0_00380.1_g00021.1, Rsa1.0_01129.1_g00005.1, Rsa1.0_03661.1_g00003.1, Rsa1.0_04954.1_g00001.1, Rsa1.0_02298.1_g00005.1

Targets with a motif in a conserved element (567):
Rsa1.0_02856.1_g00002.1 Rsa1.0_00398.1_g00015.1 Rsa1.0_00158.1_g00002.1 Rsa1.0_00020.1_g00039.1 Rsa1.0_00097.1_g00007.1 Rsa1.0_01310.1_g00001.1 Rsa1.0_00412.1_g00003.1 Rsa1.0_02688.1_g00002.1 Rsa1.0_01326.1_g00010.1 Rsa1.0_00056.1_g00013.1 Rsa1.0_01975.1_g00011.1 Rsa1.0_00337.1_g00004.1 Rsa1.0_00193.1_g00029.1 Rsa1.0_01476.1_g00011.1 Rsa1.0_00039.1_g00031.1 Rsa1.0_05383.1_g00003.1 Rsa1.0_01504.1_g00013.1 Rsa1.0_01119.1_g00011.1 Rsa1.0_02931.1_g00002.1 Rsa1.0_02658.1_g00001.1 Rsa1.0_04626.1_g00003.1 Rsa1.0_03329.1_g00002.1 Rsa1.0_00172.1_g00001.1 Rsa1.0_05779.1_g00003.1 Rsa1.0_01218.1_g00002.1
Rsa1.0_01472.1_g00008.1 Rsa1.0_01984.1_g00006.1 Rsa1.0_01958.1_g00008.1 Rsa1.0_00707.1_g00004.1 Rsa1.0_00101.1_g00015.1 Rsa1.0_00017.1_g00154.1 Rsa1.0_04576.1_g00001.1 Rsa1.0_00237.1_g00015.1 Rsa1.0_04159.1_g00003.1 Rsa1.0_01112.1_g00010.1 Rsa1.0_00141.1_g00020.1 Rsa1.0_02158.1_g00004.1 Rsa1.0_01735.1_g00002.1 Rsa1.0_00182.1_g00022.1 Rsa1.0_00273.1_g00009.1 Rsa1.0_00004.1_g00018.1 Rsa1.0_01196.1_g00007.1 Rsa1.0_00636.1_g00010.1 Rsa1.0_00315.1_g00004.1 Rsa1.0_00226.1_g00015.1 Rsa1.0_00195.1_g00011.1 Rsa1.0_00271.1_g00020.1 Rsa1.0_01175.1_g00006.1 Rsa1.0_02529.1_g00006.1 Rsa1.0_02807.1_g00006.1
Rsa1.0_01191.1_g00003.1 Rsa1.0_00099.1_g00002.1 Rsa1.0_00178.1_g00002.1 Rsa1.0_02991.1_g00009.1 Rsa1.0_00011.1_g00041.1 Rsa1.0_00099.1_g00003.1 Rsa1.0_00016.1_g00067.1 Rsa1.0_01797.1_g00003.1 Rsa1.0_05858.1_g00002.1 Rsa1.0_00596.1_g00007.1 Rsa1.0_03366.1_g00003.1 Rsa1.0_03771.1_g00002.1 Rsa1.0_03177.1_g00005.1 Rsa1.0_01076.1_g00010.1 Rsa1.0_01763.1_g00004.1 Rsa1.0_03028.1_g00004.1 Rsa1.0_03356.1_g00002.1 Rsa1.0_02735.1_g00002.1 Rsa1.0_00094.1_g00035.1 Rsa1.0_00067.1_g00008.1 Rsa1.0_00273.1_g00021.1 Rsa1.0_04396.1_g00003.1 Rsa1.0_00211.1_g00034.1 Rsa1.0_02991.1_g00008.1 Rsa1.0_00480.1_g00008.1
Rsa1.0_01245.1_g00009.1 Rsa1.0_04533.1_g00001.1 Rsa1.0_05623.1_g00002.1 Rsa1.0_00183.1_g00011.1 Rsa1.0_00821.1_g00013.1 Rsa1.0_00427.1_g00014.1 Rsa1.0_00168.1_g00019.1 Rsa1.0_01591.1_g00012.1 Rsa1.0_00201.1_g00002.1 Rsa1.0_00318.1_g00021.1 Rsa1.0_01730.1_g00008.1 Rsa1.0_01924.1_g00001.1 Rsa1.0_01916.1_g00008.1 Rsa1.0_00116.1_g00004.1 Rsa1.0_03590.1_g00005.1 Rsa1.0_03997.1_g00002.1 Rsa1.0_03518.1_g00002.1 Rsa1.0_00101.1_g00053.1 Rsa1.0_00097.1_g00031.1 Rsa1.0_01068.1_g00004.1 Rsa1.0_00324.1_g00004.1 Rsa1.0_02733.1_g00001.1 Rsa1.0_01602.1_g00001.1 Rsa1.0_06242.1_g00002.1 Rsa1.0_01386.1_g00007.1
Rsa1.0_02248.1_g00002.1 Rsa1.0_00383.1_g00015.1 Rsa1.0_03771.1_g00001.1 Rsa1.0_06516.1_g00001.1 Rsa1.0_01266.1_g00004.1 Rsa1.0_02903.1_g00001.1 Rsa1.0_00077.1_g00014.1 Rsa1.0_01196.1_g00006.1 Rsa1.0_01565.1_g00006.1 Rsa1.0_00006.1_g00035.1 Rsa1.0_00675.1_g00004.1 Rsa1.0_02750.1_g00004.1 Rsa1.0_00286.1_g00013.1 Rsa1.0_01009.1_g00009.1 Rsa1.0_00772.1_g00008.1 Rsa1.0_01478.1_g00001.1 Rsa1.0_01348.1_g00002.1 Rsa1.0_01011.1_g00003.1 Rsa1.0_00100.1_g00004.1 Rsa1.0_00323.1_g00003.1 Rsa1.0_00012.1_g00007.1 Rsa1.0_01960.1_g00007.1 Rsa1.0_00195.1_g00026.1 Rsa1.0_00231.1_g00007.1 Rsa1.0_00383.1_g00026.1
Rsa1.0_00090.1_g00028.1 Rsa1.0_01251.1_g00009.1 Rsa1.0_02792.1_g00002.1 Rsa1.0_01565.1_g00005.1 Rsa1.0_04080.1_g00002.1 Rsa1.0_05995.1_g00002.1 Rsa1.0_00001.1_g00076.1 Rsa1.0_00047.1_g00033.1 Rsa1.0_00250.1_g00018.1 Rsa1.0_01081.1_g00027.1 Rsa1.0_00071.1_g00057.1 Rsa1.0_00152.1_g00034.1 Rsa1.0_00860.1_g00005.1 Rsa1.0_02748.1_g00003.1 Rsa1.0_05603.1_g00003.1 Rsa1.0_01058.1_g00005.1 Rsa1.0_01556.1_g00002.1 Rsa1.0_04393.1_g00002.1 Rsa1.0_00635.1_g00006.1 Rsa1.0_00777.1_g00005.1 Rsa1.0_02937.1_g00003.1 Rsa1.0_00417.1_g00040.1 Rsa1.0_00642.1_g00010.1 Rsa1.0_00512.1_g00017.1 Rsa1.0_01245.1_g00010.1
Rsa1.0_00141.1_g00021.1 Rsa1.0_01276.1_g00008.1 Rsa1.0_04161.1_g00002.1 Rsa1.0_00144.1_g00016.1 Rsa1.0_00928.1_g00008.1 Rsa1.0_00706.1_g00011.1 Rsa1.0_00707.1_g00025.1 Rsa1.0_00307.1_g00011.1 Rsa1.0_02413.1_g00004.1 Rsa1.0_00602.1_g00001.1 Rsa1.0_00122.1_g00022.1 Rsa1.0_00116.1_g00050.1 Rsa1.0_04126.1_g00003.1 Rsa1.0_01865.1_g00007.1 Rsa1.0_01954.1_g00005.1 Rsa1.0_01749.1_g00001.1 Rsa1.0_04223.1_g00004.1 Rsa1.0_02228.1_g00010.1 Rsa1.0_02931.1_g00001.1 Rsa1.0_02562.1_g00004.1 Rsa1.0_00748.1_g00008.1 Rsa1.0_01022.1_g00007.1 Rsa1.0_01949.1_g00008.1 Rsa1.0_01231.1_g00006.1 Rsa1.0_01502.1_g00007.1
Rsa1.0_00079.1_g00046.1 Rsa1.0_00017.1_g00009.1 Rsa1.0_00370.1_g00007.1 Rsa1.0_00684.1_g00006.1 Rsa1.0_00336.1_g00043.1 Rsa1.0_00697.1_g00003.1 Rsa1.0_01571.1_g00002.1 Rsa1.0_02943.1_g00003.1 Rsa1.0_00728.1_g00008.1 Rsa1.0_00179.1_g00048.1 Rsa1.0_00699.1_g00003.1 Rsa1.0_06793.1_g00003.1 Rsa1.0_01104.1_g00005.1 Rsa1.0_02649.1_g00003.1 Rsa1.0_02584.1_g00004.1 Rsa1.0_05867.1_g00003.1 Rsa1.0_00556.1_g00008.1 Rsa1.0_01079.1_g00003.1 Rsa1.0_03188.1_g00002.1 Rsa1.0_00139.1_g00021.1 Rsa1.0_01789.1_g00002.1 Rsa1.0_00940.1_g00019.1 Rsa1.0_01632.1_g00014.1 Rsa1.0_00087.1_g00025.1 Rsa1.0_00135.1_g00017.1
Rsa1.0_03271.1_g00002.1 Rsa1.0_00800.1_g00003.1 Rsa1.0_00569.1_g00011.1 Rsa1.0_02429.1_g00005.1 Rsa1.0_04063.1_g00002.1 Rsa1.0_00179.1_g00016.1 Rsa1.0_02168.1_g00003.1 Rsa1.0_00046.1_g00031.1 Rsa1.0_04857.1_g00002.1 Rsa1.0_00110.1_g00012.1 Rsa1.0_03396.1_g00001.1 Rsa1.0_02871.1_g00001.1 Rsa1.0_05603.1_g00002.1 Rsa1.0_00205.1_g00033.1 Rsa1.0_00016.1_g00078.1 Rsa1.0_02854.1_g00003.1 Rsa1.0_02456.1_g00006.1 Rsa1.0_00714.1_g00005.1 Rsa1.0_00178.1_g00003.1 Rsa1.0_01569.1_g00002.1 Rsa1.0_03249.1_g00008.1 Rsa1.0_00009.1_g00052.1 Rsa1.0_05027.1_g00001.1 Rsa1.0_00380.1_g00015.1 Rsa1.0_00025.1_g00029.1
Rsa1.0_00143.1_g00007.1 Rsa1.0_01344.1_g00009.1 Rsa1.0_00398.1_g00012.1 Rsa1.0_00746.1_g00009.1 Rsa1.0_00944.1_g00007.1 Rsa1.0_01905.1_g00005.1 Rsa1.0_02236.1_g00004.1 Rsa1.0_00872.1_g00007.1 Rsa1.0_01048.1_g00008.1 Rsa1.0_00158.1_g00001.1 Rsa1.0_01881.1_g00005.1 Rsa1.0_00394.1_g00007.1 Rsa1.0_00282.1_g00018.1 Rsa1.0_00029.1_g00037.1 Rsa1.0_02041.1_g00010.1 Rsa1.0_00573.1_g00005.1 Rsa1.0_03113.1_g00003.1 Rsa1.0_00002.1_g00064.1 Rsa1.0_00101.1_g00043.1 Rsa1.0_00801.1_g00003.1 Rsa1.0_00445.1_g00009.1 Rsa1.0_00179.1_g00014.1 Rsa1.0_01170.1_g00015.1 Rsa1.0_02798.1_g00003.1 Rsa1.0_00131.1_g00053.1
Rsa1.0_03820.1_g00002.1 Rsa1.0_06712.1_g00001.1 Rsa1.0_05399.1_g00001.1 Rsa1.0_02201.1_g00007.1 Rsa1.0_02506.1_g00002.1 Rsa1.0_00244.1_g00012.1 Rsa1.0_00636.1_g00009.1 Rsa1.0_00162.1_g00005.1 Rsa1.0_03906.1_g00003.1 Rsa1.0_00419.1_g00009.1 Rsa1.0_00406.1_g00012.1 Rsa1.0_01763.1_g00005.1 Rsa1.0_00001.1_g00030.1 Rsa1.0_02803.1_g00007.1 Rsa1.0_00216.1_g00009.1 Rsa1.0_02707.1_g00003.1 Rsa1.0_00213.1_g00003.1 Rsa1.0_00273.1_g00039.1 Rsa1.0_02854.1_g00004.1 Rsa1.0_00936.1_g00002.1 Rsa1.0_01878.1_g00005.1 Rsa1.0_01656.1_g00006.1 Rsa1.0_04318.1_g00002.1 Rsa1.0_01478.1_g00002.1 Rsa1.0_00018.1_g00034.1
Rsa1.0_00087.1_g00060.1 Rsa1.0_00720.1_g00006.1 Rsa1.0_02616.1_g00001.1 Rsa1.0_03885.1_g00003.1 Rsa1.0_01766.1_g00003.1 Rsa1.0_00077.1_g00015.1 Rsa1.0_00506.1_g00003.1 Rsa1.0_00602.1_g00008.1 Rsa1.0_01210.1_g00005.1 Rsa1.0_02192.1_g00003.1 Rsa1.0_00231.1_g00008.1 Rsa1.0_02888.1_g00001.1 Rsa1.0_04161.1_g00003.1 Rsa1.0_00303.1_g00003.1 Rsa1.0_00016.1_g00003.1 Rsa1.0_00786.1_g00009.1 Rsa1.0_01866.1_g00006.1 Rsa1.0_02046.1_g00009.1 Rsa1.0_01080.1_g00003.1 Rsa1.0_00552.1_g00023.1 Rsa1.0_05918.1_g00002.1 Rsa1.0_01637.1_g00003.1 Rsa1.0_00085.1_g00003.1 Rsa1.0_00816.1_g00034.1 Rsa1.0_01780.1_g00008.1
Rsa1.0_00300.1_g00010.1 Rsa1.0_00032.1_g00027.1 Rsa1.0_00772.1_g00003.1 Rsa1.0_00301.1_g00037.1 Rsa1.0_02431.1_g00005.1 Rsa1.0_06637.1_g00001.1 Rsa1.0_00047.1_g00032.1 Rsa1.0_01248.1_g00009.1 Rsa1.0_00150.1_g00011.1 Rsa1.0_01610.1_g00002.1 Rsa1.0_00185.1_g00005.1 Rsa1.0_00240.1_g00007.1 Rsa1.0_00135.1_g00028.1 Rsa1.0_02204.1_g00005.1 Rsa1.0_00157.1_g00048.1 Rsa1.0_00061.1_g00022.1 Rsa1.0_00088.1_g00018.1 Rsa1.0_02359.1_g00006.1 Rsa1.0_02275.1_g00001.1 Rsa1.0_01591.1_g00011.1 Rsa1.0_02178.1_g00009.1 Rsa1.0_02421.1_g00003.1 Rsa1.0_00596.1_g00010.1 Rsa1.0_00098.1_g00006.1 Rsa1.0_00293.1_g00040.1
Rsa1.0_00389.1_g00017.1 Rsa1.0_04576.1_g00002.1 Rsa1.0_00046.1_g00015.1 Rsa1.0_00248.1_g00012.1 Rsa1.0_04260.1_g00002.1 Rsa1.0_01061.1_g00004.1 Rsa1.0_00005.1_g00020.1 Rsa1.0_00251.1_g00017.1 Rsa1.0_05586.1_g00001.1 Rsa1.0_02373.1_g00005.1 Rsa1.0_00457.1_g00021.1 Rsa1.0_02541.1_g00002.1 Rsa1.0_00247.1_g00006.1 Rsa1.0_00036.1_g00035.1 Rsa1.0_00154.1_g00017.1 Rsa1.0_00145.1_g00016.1 Rsa1.0_01996.1_g00003.1 Rsa1.0_01555.1_g00003.1 Rsa1.0_02197.1_g00002.1 Rsa1.0_01085.1_g00007.1 Rsa1.0_04021.1_g00003.1 Rsa1.0_02852.1_g00002.1 Rsa1.0_00786.1_g00008.1 Rsa1.0_00014.1_g00009.1 Rsa1.0_00008.1_g00031.1
Rsa1.0_02667.1_g00003.1 Rsa1.0_00131.1_g00054.1 Rsa1.0_00275.1_g00022.1 Rsa1.0_00490.1_g00002.1 Rsa1.0_05307.1_g00001.1 Rsa1.0_07996.1_g00004.1 Rsa1.0_03944.1_g00003.1 Rsa1.0_04756.1_g00002.1 Rsa1.0_06333.1_g00001.1 Rsa1.0_01007.1_g00009.1 Rsa1.0_01724.1_g00006.1 Rsa1.0_00253.1_g00031.1 Rsa1.0_02848.1_g00003.1 Rsa1.0_00057.1_g00007.1 Rsa1.0_00059.1_g00029.1 Rsa1.0_03474.1_g00001.1 Rsa1.0_00428.1_g00002.1 Rsa1.0_00067.1_g00009.1 Rsa1.0_00304.1_g00004.1 Rsa1.0_00384.1_g00004.1 Rsa1.0_01771.1_g00001.1 Rsa1.0_02116.1_g00004.1 Rsa1.0_02373.1_g00004.1 Rsa1.0_00736.1_g00014.1 Rsa1.0_00320.1_g00015.1
Rsa1.0_00067.1_g00007.1 Rsa1.0_00273.1_g00020.1 Rsa1.0_02873.1_g00002.1 Rsa1.0_00117.1_g00028.1 Rsa1.0_00578.1_g00004.1 Rsa1.0_00306.1_g00008.1 Rsa1.0_00118.1_g00020.1 Rsa1.0_00313.1_g00004.1 Rsa1.0_00493.1_g00008.1 Rsa1.0_00216.1_g00010.1 Rsa1.0_00990.1_g00013.1 Rsa1.0_00322.1_g00005.1 Rsa1.0_00062.1_g00016.1 Rsa1.0_01052.1_g00005.1 Rsa1.0_00556.1_g00003.1 Rsa1.0_00090.1_g00027.1 Rsa1.0_01182.1_g00001.1 Rsa1.0_04741.1_g00001.1 Rsa1.0_01191.1_g00004.1 Rsa1.0_00029.1_g00036.1 Rsa1.0_00067.1_g00003.1 Rsa1.0_00014.1_g00008.1 Rsa1.0_03545.1_g00003.1 Rsa1.0_01061.1_g00005.1 Rsa1.0_01936.1_g00006.1
Rsa1.0_07996.1_g00003.1 Rsa1.0_00883.1_g00010.1 Rsa1.0_00301.1_g00020.1 Rsa1.0_03348.1_g00003.1 Rsa1.0_00389.1_g00018.1 Rsa1.0_00552.1_g00022.1 Rsa1.0_01204.1_g00002.1 Rsa1.0_00360.1_g00004.1 Rsa1.0_04201.1_g00001.1 Rsa1.0_05699.1_g00001.1 Rsa1.0_02329.1_g00003.1 Rsa1.0_00088.1_g00013.1 Rsa1.0_02083.1_g00005.1 Rsa1.0_01768.1_g00006.1 Rsa1.0_00318.1_g00008.1 Rsa1.0_04773.1_g00001.1 Rsa1.0_02140.1_g00002.1 Rsa1.0_03692.1_g00001.1 Rsa1.0_00221.1_g00002.1 Rsa1.0_01058.1_g00004.1 Rsa1.0_01936.1_g00007.1 Rsa1.0_00323.1_g00002.1 Rsa1.0_00283.1_g00002.1 Rsa1.0_00002.1_g00062.1 Rsa1.0_01983.1_g00005.1
Rsa1.0_00069.1_g00003.1 Rsa1.0_00198.1_g00030.1 Rsa1.0_00615.1_g00003.1 Rsa1.0_00472.1_g00015.1 Rsa1.0_00387.1_g00014.1 Rsa1.0_02888.1_g00002.1 Rsa1.0_00029.1_g00021.1 Rsa1.0_04817.1_g00003.1 Rsa1.0_00480.1_g00020.1 Rsa1.0_01049.1_g00009.1 Rsa1.0_00047.1_g00037.1 Rsa1.0_02969.1_g00005.1 Rsa1.0_01798.1_g00009.1 Rsa1.0_00017.1_g00008.1 Rsa1.0_04141.1_g00003.1 Rsa1.0_01639.1_g00004.1 Rsa1.0_00326.1_g00006.1 Rsa1.0_03105.1_g00002.1 Rsa1.0_00542.1_g00017.1 Rsa1.0_01335.1_g00007.1 Rsa1.0_00064.1_g00018.1 Rsa1.0_00301.1_g00021.1 Rsa1.0_00197.1_g00021.1 Rsa1.0_00642.1_g00006.1 Rsa1.0_02173.1_g00003.1
Rsa1.0_00406.1_g00013.1 Rsa1.0_00082.1_g00004.1 Rsa1.0_00260.1_g00001.1 Rsa1.0_01076.1_g00009.1 Rsa1.0_00917.1_g00006.1 Rsa1.0_02201.1_g00006.1 Rsa1.0_00080.1_g00008.1 Rsa1.0_01546.1_g00007.1 Rsa1.0_00566.1_g00007.1 Rsa1.0_00039.1_g00055.1 Rsa1.0_00902.1_g00004.1 Rsa1.0_01085.1_g00006.1 Rsa1.0_00271.1_g00015.1 Rsa1.0_01022.1_g00006.1 Rsa1.0_00517.1_g00007.1 Rsa1.0_00412.1_g00002.1 Rsa1.0_00423.1_g00005.1 Rsa1.0_01027.1_g00009.1 Rsa1.0_01546.1_g00005.1 Rsa1.0_00635.1_g00009.1 Rsa1.0_00113.1_g00015.1 Rsa1.0_00069.1_g00054.1 Rsa1.0_05428.1_g00001.1 Rsa1.0_03019.1_g00002.1 Rsa1.0_00344.1_g00006.1
Rsa1.0_00305.1_g00013.1 Rsa1.0_00839.1_g00012.1 Rsa1.0_00333.1_g00016.1 Rsa1.0_01273.1_g00002.1 Rsa1.0_01983.1_g00007.1 Rsa1.0_04026.1_g00002.1 Rsa1.0_00353.1_g00001.1 Rsa1.0_00028.1_g00051.1 Rsa1.0_03567.1_g00005.1 Rsa1.0_00384.1_g00006.1 Rsa1.0_00990.1_g00010.1 Rsa1.0_00318.1_g00001.1 Rsa1.0_00171.1_g00017.1 Rsa1.0_00292.1_g00003.1 Rsa1.0_00066.1_g00017.1 Rsa1.0_05594.1_g00002.1 Rsa1.0_01978.1_g00010.1 Rsa1.0_00201.1_g00019.1 Rsa1.0_01553.1_g00012.1 Rsa1.0_03344.1_g00001.1 Rsa1.0_04010.1_g00001.1 Rsa1.0_00040.1_g00062.1 Rsa1.0_00032.1_g00033.1 Rsa1.0_02642.1_g00004.1 Rsa1.0_00916.1_g00005.1
Rsa1.0_03506.1_g00001.1 Rsa1.0_03168.1_g00005.1 Rsa1.0_04201.1_g00002.1 Rsa1.0_00403.1_g00008.1 Rsa1.0_00489.1_g00010.1 Rsa1.0_03834.1_g00005.1 Rsa1.0_00190.1_g00033.1 Rsa1.0_00131.1_g00066.1 Rsa1.0_01113.1_g00003.1 Rsa1.0_01369.1_g00002.1 Rsa1.0_04138.1_g00003.1 Rsa1.0_02680.1_g00002.1 Rsa1.0_00320.1_g00003.1 Rsa1.0_04999.1_g00001.1 Rsa1.0_01249.1_g00013.1 Rsa1.0_06388.1_g00002.1 Rsa1.0_00044.1_g00046.1 Rsa1.0_00920.1_g00017.1 Rsa1.0_00104.1_g00014.1 Rsa1.0_00055.1_g00043.1 Rsa1.0_00386.1_g00014.1 Rsa1.0_01571.1_g00004.1 Rsa1.0_00040.1_g00037.1 Rsa1.0_00220.1_g00016.1 Rsa1.0_06803.1_g00004.1
Rsa1.0_02431.1_g00006.1 Rsa1.0_00670.1_g00003.1 Rsa1.0_00973.1_g00008.1 Rsa1.0_00472.1_g00016.1 Rsa1.0_06228.1_g00001.1 Rsa1.0_00070.1_g00027.1 Rsa1.0_02236.1_g00005.1 Rsa1.0_00779.1_g00006.1 Rsa1.0_00300.1_g00005.1 Rsa1.0_01887.1_g00006.1 Rsa1.0_01448.1_g00006.1 Rsa1.0_03820.1_g00003.1 Rsa1.0_01529.1_g00006.1 Rsa1.0_01300.1_g00010.1 Rsa1.0_00198.1_g00029.1 Rsa1.0_01157.1_g00009.1 Rsa1.0_00628.1_g00010.1 Rsa1.0_04449.1_g00001.1 Rsa1.0_00707.1_g00026.1 Rsa1.0_00145.1_g00020.1 Rsa1.0_00040.1_g00020.1 Rsa1.0_00087.1_g00077.1 Rsa1.0_00300.1_g00006.1 Rsa1.0_02493.1_g00005.1 Rsa1.0_00020.1_g00048.1
Rsa1.0_00596.1_g00005.1 Rsa1.0_04577.1_g00001.1 Rsa1.0_01899.1_g00006.1 Rsa1.0_01717.1_g00007.1 Rsa1.0_00040.1_g00019.1 Rsa1.0_04396.1_g00002.1 Rsa1.0_00643.1_g00010.1 Rsa1.0_01865.1_g00004.1 Rsa1.0_00237.1_g00002.1 Rsa1.0_00888.1_g00012.1 Rsa1.0_02589.1_g00002.1 Rsa1.0_00916.1_g00006.1 Rsa1.0_00589.1_g00031.1 Rsa1.0_06262.1_g00001.1 Rsa1.0_00051.1_g00009.1 Rsa1.0_00346.1_g00010.1 Rsa1.0_01930.1_g00002.1
